1,4-dihydroxy-2-naphthoate biosynthesis in Paenarthrobacter aurescens

Class: Quinol/quinone metabolism. Proteins placed by automatic annotation (unreviewed entries).

Sub-pathway: 1,4-dihydroxy-2-naphthoate from chorismate
Step 2 of 7: 2-succinyl-5-enolpyruvyl-6-hydroxy-3-cyclohexene-1-carboxylic-acid synthase (EC 2.2.1.9). Genes: menD (AAU01_39250, A0A4Y3NH51)
  isochorismate + 2-oxoglutarate + H(+) = 5-enolpyruvoyl-6-hydroxy-2-succinyl-cyclohex-3-ene-1-carboxylate + CO2 [RHEA:25593]
Step 4 of 7: o-succinylbenzoate synthase (EC 4.2.1.113). Genes: menC (AAU01_39270, A0A4Y3NHF8)
  (1R,6R)-6-hydroxy-2-succinyl-cyclohexa-2,4-diene-1-carboxylate = 2-succinylbenzoate + H2O [RHEA:10196]
Step 6 of 7: 1,4-dihydroxy-2-naphthoyl-CoA synthase (EC 4.1.3.36). Genes: menB (AAU01_04400, A0A4Y3NBC2)
  2-succinylbenzoyl-CoA + H(+) = 1,4-dihydroxy-2-naphthoyl-CoA + H2O [RHEA:26562]
